# Inositol phosphate metabolism - Candidatus Protochlamydia amoebophila
KEGG pathway pcu00562
Organism: Candidatus Protochlamydia amoebophila (Prokaryotes > Bacteria > Chlamydiota > Protochlamydia)
Genes are placed on KEGG's reference pathway by orthology. The organism may not use every step.
Class: Metabolism > Carbohydrate metabolism

Reactions
  1D-myo-Inositol 3-phosphate => myo-Inositol. 1D-myo-Inositol 3-phosphate + H2O <=> myo-Inositol + Orthophosphate (R01187, EC 3.1.3.25). Catalysed by myo-inositol-1(or 4)-monophosphatase: PC_RS07550.
  Inositol 1-phosphate => myo-Inositol. Inositol 1-phosphate + H2O <=> myo-Inositol + Orthophosphate (R01185, EC 3.1.3.25). Catalysed by myo-inositol-1(or 4)-monophosphatase: PC_RS07550.
  Glycerone phosphate => D-Glyceraldehyde 3-phosphate. D-Glyceraldehyde 3-phosphate <=> Glycerone phosphate (R01015, EC 5.3.1.1). Catalysed by triosephosphate isomerase (TIM): PC_RS03855.
  myo-Inositol 4-phosphate => myo-Inositol. myo-Inositol 4-phosphate + H2O <=> myo-Inositol + Orthophosphate (R01186, EC 3.1.3.25). Catalysed by myo-inositol-1(or 4)-monophosphatase: PC_RS07550.
